Pathway: Exopolysaccharide biosynthesis - 'Nostoc azollae' 0708
KEGG pathway naz00543
Organism: 'Nostoc azollae' 0708 (Prokaryotes > Bacteria > Cyanobacteriota > Trichormus)
Projected from a reference pathway through KEGG orthologs, so not all of it need apply to this organism.
Only part of this genome's gene assignments is listed here.
Class: Metabolism > Glycan biosynthesis and metabolism

Extracellular polysaccharides or exopolysaccharides (EPS) are diverse macromolecules synthesized by microorganisms and secreted into the surrounding environment. Major parts of biofilms for bacterial communities are formed by exopolysaccharides, such as colonic acid, alginate, Psl polysaccharide, poly-N-acetyl-glucosamine and vibrio polysaccharide. Other examples of EPSs include amylovoran and stewartan in plant-pathogenic bacteria, as well as industrially used xanthan.

## Genes
  Aazo_1129: serine O-acetyltransferase [K00640; EC 2.3.1.30]
  Aazo_3206: Glycosyl transferase, family 4, conserved region [K02851; EC 2.7.8.33, 2.7.8.35]
  Aazo_4899: Glycosyl transferase, family 4, conserved region [K02851; EC 2.7.8.33, 2.7.8.35]
  Aazo_2517: putative colanic acid biosynthesis glycosyltransferase WcaI [K03208]
  Aazo_4533: putative colanic acid biosynthesis acetyltransferase WcaF [K03818; EC 2.3.1.-]
  Aazo_4913: succinoglycan biosynthesis protein ExoV [K16563]
  Aazo_1699: alginate O-acetyltransferase complex protein AlgI [K19294]
